Cell cycle organisation > cytokinesis > preprophase microtubule organization > TON1-TRM-PP2A (TTP) preprophase band formation complex
Allium sativum, MapMan bin assignment (PLAZA 5.0)

Identifier: 13.4.1.2
Parent bin: Cell cycle organisation > cytokinesis > preprophase microtubule organization
Child terms with annotated genes: Cell cycle organisation > cytokinesis > preprophase microtubule organization > TON1-TRM-PP2A (TTP) preprophase band formation complex > component TON1 (2); Cell cycle organisation > cytokinesis > preprophase microtubule organization > TON1-TRM-PP2A (TTP) preprophase band formation complex > component TRM (2); Cell cycle organisation > cytokinesis > preprophase microtubule organization > TON1-TRM-PP2A (TTP) preprophase band formation complex > catalytic component PP2A-phosphatase (4); Cell cycle organisation > cytokinesis > preprophase microtubule organization > TON1-TRM-PP2A (TTP) preprophase band formation complex > scaffolding component PP2A-phosphatase (5); Cell cycle organisation > cytokinesis > preprophase microtubule organization > TON1-TRM-PP2A (TTP) preprophase band formation complex > PP2A-phosphatase regulatory component TON2/FASS (1)

Cell cycle organisation > cytokinesis > preprophase microtubule organization > TON1-TRM-PP2A (TTP) preprophase band formation complex > component TON1 (2):
Asa0G02311, Asa7G07059

Cell cycle organisation > cytokinesis > preprophase microtubule organization > TON1-TRM-PP2A (TTP) preprophase band formation complex > component TRM (2):
- Asa1G04556
- Asa7G02429

Cell cycle organisation > cytokinesis > preprophase microtubule organization > TON1-TRM-PP2A (TTP) preprophase band formation complex > catalytic component PP2A-phosphatase (4):
Asa7G04791, Asa2G06700, Asa0G03506, Asa7G04793

Cell cycle organisation > cytokinesis > preprophase microtubule organization > TON1-TRM-PP2A (TTP) preprophase band formation complex > scaffolding component PP2A-phosphatase (5):
Asa8G01738, Asa0G05044, Asa4G00778, Asa5G01482, Asa6G04527

Cell cycle organisation > cytokinesis > preprophase microtubule organization > TON1-TRM-PP2A (TTP) preprophase band formation complex > PP2A-phosphatase regulatory component TON2/FASS (1):
Asa0G01608
